One subsystem of EMBL GEMs Janibacter anophelis NBRC 107843, a genome-scale metabolic model of Janibacter anophelis NBRC 107843: 5 reactions and 3 genes.
The model file names no subsystems; reactions are grouped by the subsystem or pathway that their identifiers have in BiGG, VMH, KEGG or MetaCyc, so a group may be only a fragment of its pathway.

1. FMNH2 dependent monooxygenase
   Reduced FMN + O2 + Taurine → Aminoacetaldehyde + FMN + H+ + H2O + Sulfite  (cytosol)

2. Aminoacetaldehyde oxidation
   Aminoacetaldehyde + H2O + Nicotinamide adenine dinucleotide → Glycine + 2 H+ + Nicotinamide adenine dinucleotide - reduced  (cytosol)
   Genes: WP_068311755.1

3. MSHAMID
   H2O + Bimane conjugated mycothiol (mtb) → 1D-myo-inositol 2-deoxy-D-glucopyranoside + Acetyl-cystine-bimane  (cytosol)
   Genes: WP_068314228.1

4. Mycothiol synthase
   Acetyl-CoA + Cys-1D-myo-inositol 2-deoxy-D-glucopyranoside → Coenzyme A + Mycothiol (reduced)  (cytosol)
   Genes: WP_068314850.1

5. PAPSSH, EC 3.6.2.2
   H2O + 3'-Phosphoadenylyl sulfate → 2 H+ + Adenosine 3',5'-bisphosphate + Sulfate  (cytosol)

Genes: WP_068311755.1, WP_068314228.1, WP_068314850.1

Subsystem: Sulfur metabolism